Cysteine Metabolism in Saprospira grandis str Lewin
Subsystem of EMBL GEMs Saprospira grandis str Lewin, a genome-scale metabolic model of Saprospira grandis str Lewin. It holds 11 reactions and 10 genes.
The model file names no subsystems; reactions are grouped by the subsystem or pathway that their identifiers have in BiGG, VMH, KEGG or MetaCyc, so a group may be only a fragment of its pathway.

reaction | equation | compartment | EC | gene rule | PMID
Alanyl aminopeptidase (cys-gly) | Cys-Gly + H2O => L-Cysteine + Glycine | cytosol | 3.4.13.18 | WP_015691403.1 or WP_015692241.1 or WP_015693134.1 | -
Cysteine Desulfhydrase | L-Cysteine + H2O => Hydrogen sulfide + Ammonium + Pyruvate | cytosol | 4.4.1.8 | WP_015693339.1 | -
Cysteine synthase | O-Acetyl-L-serine + Hydrogen sulfide => Acetate + L-Cysteine + H+ | cytosol | 2.5.1.65 | WP_015692373.1 | -
Cysteine desulfurase | L-Cysteine => L-Alanine + Sulfur | cytosol | - | WP_015692241.1 | -
Sulfate adenyltransferase | ATP + GTP + H2O + Sulfate => Adenosine 5'-phosphosulfate + GDP + Phosphate + Diphosphate | cytosol | 2.7.7.4 | WP_015692647.1 | -
Adenylyl-sulfate kinase | Adenosine 5'-phosphosulfate + ATP => ADP + H+ + 3'-Phosphoadenylyl sulfate | cytosol | 2.7.1.25 | - | -
Phosphoadenylyl-sulfate reductase (thioredoxin) | 3'-Phosphoadenylyl sulfate + Reduced thioredoxin => 2 H+ + Adenosine 3',5'-bisphosphate + Sulfite + Oxidized thioredoxin | cytosol | 1.8.4.8 | WP_015693428.1 | -
3',5'-bisphosphate nucleotidase | H2O + Adenosine 3',5'-bisphosphate => AMP + Phosphate | cytosol | 3.1.3.7 | WP_015692069.1 or WP_015693515.1 | -
Sulfite reductase  NADPH2 | 5 H+ + 3 NADPH + Sulfite => 3 H2O + Hydrogen sulfide + 3 NADP+ | cytosol | 1.8.1.2 | WP_050981161.1 | -
Serine O-acetyltransferase | Acetyl-CoA + L-Serine <=> O-Acetyl-L-serine + CoA | cytosol | 2.3.1.30 | - | -
O-acetyl-L-serine sulfhydrylase | O-Acetyl-L-serine + Thiosulfate => Acetate + S-Sulfo-L-cysteine | cytosol | 2.5.1.47 | WP_015692373.1 | -

Genes: WP_015691403.1, WP_015692241.1, WP_015693134.1, WP_015692069.1, WP_015693515.1, WP_015693339.1, WP_015692373.1, WP_015693428.1, WP_015692647.1, WP_050981161.1